1,4-dihydroxy-2-naphthoate biosynthesis in Longimonas halophila

Class: Quinol/quinone metabolism. Proteins placed by automatic annotation (unreviewed entries).

Sub-pathway: 1,4-dihydroxy-2-naphthoate from chorismate
Step 1 of 7: isochorismate synthase (EC 5.4.4.2). Genes: menF (CRI93_08910, A0A2H3NX96)
  chorismate = isochorismate [RHEA:18985]
Step 2 of 7: 2-succinyl-5-enolpyruvyl-6-hydroxy-3-cyclohexene-1-carboxylic-acid synthase (EC 2.2.1.9). Genes: menD (CRI93_08905, A0A2H3P0E4)
  isochorismate + 2-oxoglutarate + H(+) = 5-enolpyruvoyl-6-hydroxy-2-succinyl-cyclohex-3-ene-1-carboxylate + CO2 [RHEA:25593]
Step 6 of 7: 1,4-dihydroxy-2-naphthoyl-CoA synthase (EC 4.1.3.36). Genes: menB (CRI93_04230, A0A2H3NR18)
  2-succinylbenzoyl-CoA + H(+) = 1,4-dihydroxy-2-naphthoyl-CoA + H2O [RHEA:26562]
